Lipoprotein biosynthesis (diacylglyceryl transfer) in Williamsia sterculiae

Class: Protein modification. Proteins placed by automatic annotation (unreviewed entries).

Member: phosphatidylglycerol--prolipoprotein diacylglyceryl transferase (EC 2.5.1.145). Genes: lgt (SAMN05445060_3557, A0A1N7H5N0)
  L-cysteinyl-[prolipoprotein] + a 1,2-diacyl-sn-glycero-3-phospho-(1'-sn-glycerol) = an S-1,2-diacyl-sn-glyceryl-L-cysteinyl-[prolipoprotein] + sn-glycerol 1-phosphate + H(+) [RHEA:56712]
